Fe-Mo cofactor biosynthesis in Methylocapsa palsarum

Class: Cofactor biosynthesis. Proteins placed by automatic annotation (unreviewed entries).

Other members. Genes: SAMN05444581_101342 (A0A1I3W4R5), SAMN05444581_101316 (A0A1I3W5R5), SAMN05444581_101315 (A0A1I3W6B0)
